Phosphonate and phosphinate metabolism - Thermothielavioides terrestris
KEGG pathway ttt00440
Organism: Thermothielavioides terrestris (Eukaryotes > Fungi > Ascomycetes > Sordariomycetes)
The steps and any description are KEGG's general ones. This genome's genes are matched to them by orthology.
Class: Metabolism > Metabolism of other amino acids

Natural products containing carbon-phosphorous bonds, so-called C-P compounds, are derivatives of phosphonate and phosphinate with substitution of alkyl group for hydrogen of phosphorus-hydrogen bonds. C-P compounds have been found in many organisms, but only protists and bacteria, mostly Actinobacteria, have biosynthetic capacity. A common reaction in the biosynthetic pathway is C-P bond forming reaction from phosphoenolpyruvate (PEP) to phosphonopyruvate (PnPy) catalyzed by PEP phosphomutase. 2-Aminoethylphosphonate (AEP) is the most abundant C-P compound in the natural world. AEP derivatives include phosphonoprotein, phosphonoglycan, and phosphonolipid. Other known C-P compounds are bioactive substances used in medicine (antibiotics) and agriculture (herbicide) such as fosfomycin, FR-33289, rhizocticin, and bialaphos.

## Reactions
2-Aminoethylphosphonate => CMP-2-aminoethylphosphonate. CTP + 2-Aminoethylphosphonate <=> Diphosphate + CMP-2-aminoethylphosphonate (R04247, EC 2.7.7.14). Catalysed by ethanolamine-phosphate cytidylyltransferase: THITE_2108904.
CMP-2-aminoethylphosphonate => Diacylglyceryl-2-aminoethylphosphonate. CMP-2-aminoethylphosphonate + 1,2-Diacyl-sn-glycerol <=> CMP + Diacylglyceryl-2-aminoethylphosphonate (R04920, EC 2.7.8.1). Catalysed by ethanolaminephosphotransferase: THITE_2069563, THITE_2111584.
N-Trimethyl-2-aminoethylphosphonate => CMP-N-trimethyl-2-aminoethylphosphonate. CTP + N-Trimethyl-2-aminoethylphosphonate <=> Diphosphate + CMP-N-trimethyl-2-aminoethylphosphonate (R02590, EC 2.7.7.15). Catalysed by choline-phosphate cytidylyltransferase: THITE_2110776.
